Protein glycosylation in Blastocystis sp. ATCC 50177/Nand II

Class: Protein modification. Proteins placed by automatic annotation (unreviewed entries).

Member: alpha-1,3-mannosyl-glycoprotein 2-beta-N-acetylglucosaminyltransferase (EC 2.4.1.101). Genes: AV274_6208 (A0A196S4Y9), AV274_6237 (A0A196S7Q4), AV274_3477 (A0A196SCN7), AV274_3814 (A0A196SDW3)
  N(4)-(alpha-D-Man-(1->3)-[alpha-D-Man-(1->3)-[alpha-D-Man-(1->6)]-alpha-D-Man-(1->6)]-beta-D-Man-(1->4)-beta-D-GlcNAc-(1->4)-beta-D-GlcNAc)-L-asparaginyl-[protein] (N-glucan mannose isomer 5A1,2) + UDP-N-acetyl-alpha-D-glucosamine = N(4)-{beta-D-GlcNAc-(1->2)-alpha-D-Man-(1->3)-[alpha-D-Man-(1->3)-[alpha-D-Man-(1->6)]-alpha-D-Man-(1->6)]-beta-D-Man-(1->4)-beta-D-GlcNAc-(1->4)-beta-D-GlcNAc}-L-asparaginyl-[protein] + UDP + H(+) [RHEA:11456]
Member: UDP-N-acetylglucosamine--dolichyl-phosphate N-acetylglucosaminephosphotransferase (EC 2.7.8.15). Genes: AV274_3735 (A0A196SC26), AV274_2377 (A0A196SFR4)
  a di-trans,poly-cis-dolichyl phosphate + UDP-N-acetyl-alpha-D-glucosamine = an N-acetyl-alpha-D-glucosaminyl-diphospho-di-trans,poly-cis-dolichol + UMP [RHEA:13289]
Member: dolichyl-phosphate beta-D-mannosyltransferase (EC 2.4.1.83). Genes: AV274_3361 (A0A196SD03)
  a di-trans,poly-cis-dolichyl phosphate + GDP-alpha-D-mannose = a di-trans,poly-cis-dolichyl beta-D-mannosyl phosphate + GDP [RHEA:21184]
Member: dolichyl-diphosphooligosaccharide--protein glycotransferase (EC 2.4.99.18). Genes: AV274_1982 (A0A196SK39)
  a di-trans,poly-cis-dolichyl diphosphooligosaccharide + L-asparaginyl-[protein] = N(4)-(oligosaccharide-(1->4)-N-acetyl-beta-D-glucosaminyl-(1->4)-N-acetyl-beta-D-glucosaminyl)-L-asparaginyl-[protein] + a di-trans,poly-cis-dolichyl diphosphate + H(+) [RHEA:22980]
Member: GDP-Man:Man1GlcNAc2-PP-dolichol alpha-1,3-mannosyltransferase (EC 2.4.1.132); GDP-Man:Man2GlcNAc2-PP-dolichol alpha-1,6-mannosyltransferase (EC 2.4.1.257). Genes: AV274_2129 (A0A196SIP9)
  a beta-D-Man-(1->4)-beta-D-GlcNAc-(1->4)-alpha-D-GlcNAc-diphospho-di-trans,poly-cis-dolichol + GDP-alpha-D-mannose = an alpha-D-Man-(1->3)-beta-D-Man-(1->4)-beta-D-GlcNAc-(1->4)-alpha-D-GlcNAc-diphospho-di-trans,poly-cis-dolichol + GDP + H(+) [RHEA:29515]
  an alpha-D-Man-(1->3)-beta-D-Man-(1->4)-beta-D-GlcNAc-(1->4)-alpha-D-GlcNAc-diphospho-di-trans,poly-cis-dolichol + GDP-alpha-D-mannose = an alpha-D-Man-(1->3)-[alpha-D-Man-(1->6)]-beta-D-Man-(1->4)-beta-D-GlcNAc-(1->4)-alpha-D-GlcNAc-diphospho-di-trans,poly-cis-dolichol + GDP + H(+) [RHEA:29519]
Member: GDP-Man:Man3GlcNAc2-PP-dolichol alpha-1,2-mannosyltransferase (EC 2.4.1.131). Genes: AV274_5304 (A0A196S9I4)
  an alpha-D-Man-(1->3)-[alpha-D-Man-(1->6)]-beta-D-Man-(1->4)-beta-D-GlcNAc-(1->4)-alpha-D-GlcNAc-diphospho-di-trans,poly-cis-dolichol + 2 GDP-alpha-D-mannose = an alpha-D-Man-(1->2)-alpha-D-Man-(1->2)-alpha-D-Man-(1->3)-[alpha-D-Man-(1->6)]-beta-D-Man-(1->4)-beta-D-GlcNAc-(1->4)-alpha-D-GlcNAc-diphospho-di-trans,poly-cis-dolichol + 2 GDP + 2 H(+) [RHEA:29523]
Member: dolichyl-P-Man:Man7GlcNAc2-PP-dolichol alpha-1,6-mannosyltransferase (EC 2.4.1.260). Genes: AV274_6346 (A0A196S7A3), AV274_1408 (A0A196SKY0)
  an alpha-D-Man-(1->2)-alpha-D-Man-(1->2)-alpha-D-Man-(1->3)-[alpha-D-Man-(1->2)-alpha-D-Man-(1->3)-alpha-D-Man-(1->6)]-beta-D-Man-(1->4)-beta-D-GlcNAc-(1->4)-alpha-D-GlcNAc-diphospho-di-trans,poly-cis-dolichol + a di-trans,poly-cis-dolichyl beta-D-mannosyl phosphate = an alpha-D-Man-(1->2)-alpha-D-Man-(1->2)-alpha-D-Man-(1->3)-[alpha-D-Man-(1->2)-alpha-D-Man-(1->3)-[alpha-D-Man-(1->6)]-alpha-D-Man-(1->6)]-beta-D-Man-(1->4)-beta-D-GlcNAc-(1->4)-alpha-D-GlcNAc-diphospho-di-trans,poly-cis-dolichol + a di-trans,poly-cis-dolichyl phosphate + H(+) [RHEA:29535]
Other members. Genes: AV274_5665 (A0A196S6J5), AV274_5960 (A0A196S8C3), AV274_4902 (A0A196S8M7), AV274_3292 (A0A196SD69), AV274_3660 (A0A196SEQ2), AV274_3080 (A0A196SGW7), AV274_2482 (A0A196SHW4), AV274_1442 (A0A196SIF3), AV274_2580 (A0A196SIF5), AV274_2221 (A0A196SIR0), AV274_0858 (A0A196SK17), AV274_0857 (A0A196SNG6)
